Fatty acids biosynthesis in Neorickettsia sennetsu Miyayama

Genome GCF_000013165.1 (Alphaproteobacteria); 7 of 15 orthologous groups present.

- FabD, Malonyl CoA-acyl carrier protein transacylase (COG0331; EC 2.3.1.39): NSE_RS03910 (WP_227028955.1, 307 aa)
- FabH, 3-oxoacyl-[acyl-carrier-protein] synthase III (COG0332; EC 2.3.1.41;EC 2.3.1.180): NSE_RS02565 (WP_011452014.1, 311 aa)
- FabG, 3-oxoacyl-[acyl-carrier-protein] reductase (COG1028; EC 1.1.1.100): NSE_RS01800 (WP_011451837.1, 224 aa), NSE_RS02685 (WP_011452049.1, 246 aa), NSE_RS03940 (WP_011452336.1, 211 aa)
- FabA, 3-hydroxymyristoyl/3-hydroxydecanoyl-[acyl carrier protein] dehydratase (COG0764; EC 4.2.1.59): NSE_RS02675 (WP_011452047.1, 151 aa)
- FabI, Enoyl-[acyl-carrier-protein] reductase (COG0623; EC 1.3.1.9): NSE_RS00185 (WP_011451451.1, 265 aa)
- FabB, 3-oxoacyl-[acyl-carrier-protein] synthase (COG0304; EC 2.3.1.41): NSE_RS01825 (WP_011451844.1, 415 aa)
- AcpP, Acyl carrier protein (COG0236): NSE_RS01820 (WP_011451843.1, 144 aa)
Not found in this genome: AccA (COG0825), AccB (COG0511), AccC (COG0439), AccD (COG0777), PaaJ (COG0183), FadB (COG1250), CaiD (COG1024), CaiA (COG1960)
